A KEGG organism pathway
Organism: Streptomyces fungicidicus (Prokaryotes > Bacteria > Actinomycetota > Streptomyces)
Derived from the reference map by orthology, which does not show that the pathway is active here.

## Reactions
* L-Glutamate => L-Glutamyl 5-phosphate. ATP + L-Glutamate <=> ADP + L-Glutamyl 5-phosphate (R00239, EC 2.7.2.11). Catalysed by glutamate 5-kinase: CNQ36_11755.
* L-Glutamyl 5-phosphate => L-Glutamate 5-semialdehyde. L-Glutamate 5-semialdehyde + Orthophosphate + NADP+ <=> L-Glutamyl 5-phosphate + NADPH + H+ (R03313, EC 1.2.1.41). Catalysed by glutamate-5-semialdehyde dehydrogenase: CNQ36_11745.

## Compounds on the reference map, across all species
CoA; L-Glutamate; Malonyl-CoA; L-Cysteine; L-Proline; Pantetheine; Pantetheine 4'-phosphate; L-Glutamate 5-semialdehyde; L-Glutamyl 5-phosphate; (S)-1-Pyrroline-5-carboxylate; Thienamycin; (5R)-Carbapen-2-em-3-carboxylate; Epithienamycin E; (2S,5S)-trans-Carboxymethylproline; (3S,5S)-Carbapenam-3-carboxylic acid; 8-Dehydroxythienamycin; Northienamycin; OA-6129 B1; OA-6129 B2; N-Acetylthienamycin; Epithienamycin F; OA-6129 A; OA-6129 C; MM 4550; Deacetylepithienamycin F; C20817; C20818; C20819; 2,3-Dihydrothienamycin; C20821; C20822; C20823

The pathway described above: Carbapenem biosynthesis - Streptomyces fungicidicus
KEGG pathway sfug00332
Class: Metabolism > Biosynthesis of other secondary metabolites

Carbapenems are broad-spectrum beta-lactam antibiotics, which are often considered as the antibiotics of last resort. A naturally occurring carbapenem, thienamycin, was first discovered in Streptomyces cattleya. This diagram shows how a simple carbapenem, carbapenem-3-carboxylate, is synthesized from malonyl-CoA and pyrroline-5-carboxylate. For structurally complex carbapenems, such as thienamycin, olivanic acid, epi-thienamycin and carbapenems of the OA-6129 group, uncertainty remains about the mechanism and timing for the inversion of the C-5 carbapenam bridgehead, the desaturation of the C-2/C-3 bond and the attachment of the C-2 and C-6 side chains.

## Related pathways
* Arginine and proline metabolism
